A KEGG organism pathway
Organism: Catenibacterium mitsuokai (Prokaryotes > Bacteria > other Bacillota > Catenibacterium)
The steps and any description are KEGG's general ones. This genome's genes are matched to them by orthology.

Genes
* bsh (NQ499_05325): choloylglycine hydrolase [K01442; EC 3.5.1.24]

This pathway is Secondary bile acid biosynthesis - Catenibacterium mitsuokai.
KEGG pathway cmit00121
Class: Metabolism > Lipid metabolism
